Target: Ajap1
Organism: Rattus norvegicus (translated from human by orthology)
Evidence: text mining, prediction, high-throughput screens or automatic expansion of pathway diagrams; not curated as such by hand
Identifier: Q4W8E7
Protein name: Adherens junction-associated protein 1

Text-mined or predicted regulation:
- A0A8I5ZMQ8 regulates transcription of Ajap1 [PAZAR, DoRothEA confidence D; PMID 20219941, 21795385]
- Hnf4a regulates transcription of Ajap1 [PAZAR, DoRothEA confidence D; PMID 21646355]
- Tal1 regulates transcription of Ajap1 [PAZAR, DoRothEA confidence D; PMID 21795385]
- Tp53 (Cellular tumor antigen p53) regulates transcription of Ajap1 [PAZAR, DoRothEA confidence D; PMID 21394211]
- Transcription factors without a cited paper, each regulates transcription of Ajap1: A6IHU9, A6KC47, Egr1, Esr1, Fos, Foxa1, Gata3, Runx1 [PAZAR, DoRothEA confidence D]; Clock, Eomes, Hsf1, Lef1, Nme2, Pax8, Smad4, Snai2, Tp63 [ReMap, DoRothEA confidence D]; Mbd2 [HOCOMOCO, ReMap, DoRothEA confidence C]; Prdm14 [PAZAR, ReMap, DoRothEA confidence B]; Tfap2c [JASPAR, PAZAR, DoRothEA confidence C]